Folate biosynthesis in Hymenobacter swuensis DY53

Genome GCF_000576555.1 (Bacteroidota); 7 of 9 orthologous groups present.

- FolE, GTP cyclohydrolase I (COG0302; EC 3.5.4.16): HSW_RS17055 (WP_044004982.1, 218 aa)
- NIF3, GTP cyclohydrolase II (COG0327; EC 3.5.4.16): HSW_RS12975 (WP_044002282.1, 366 aa)
- FolB, Dihydroneopterin aldolase (COG1539; EC 4.1.2.25): HSW_RS16925 (WP_044002931.1, 118 aa)
- FolK, 7,8-dihydro-6-hydroxymethylpterin-pyrophosphokinase (COG0801; EC 2.7.6.3): HSW_RS07310 (WP_044001411.1, 159 aa)
- FolP, Dihydropteroate synthase (COG0294; EC 2.5.1.15): HSW_RS20505 (WP_044003585.1, 293 aa)
- FolC, Folylpolyglutamate synthase/Dihydrofolate synthase (COG0285; EC 6.3.2.12;EC 6.3.2.17): HSW_RS11850 (WP_044002103.1, 433 aa)
- FolA, Dihydrofolate reductase (COG0262; EC 1.5.1.3): HSW_RS07770 (WP_044001474.1, 161 aa), HSW_RS21170 (WP_044003737.1, 181 aa)
Not found in this genome: FolE2 (COG1469), PhoA (COG1785)
